UTS2
Organism: Pan troglodytes

Receptors in cell-cell communication lists:
- UTS2R: listed by ConnectomeDB2025; inferred from the human pair; PMID 10499587, 10581185, 11976263, 12238917, 14550283, 15852036